One subsystem of AGORA2 Photobacterium damselae subsp damselae CIP 102761, a genome-scale metabolic model of Photobacterium damselae subsp damselae CIP 102761, version 2.01: 5 reactions and 3 genes.
Reactions are grouped by the subsystem they have in other AGORA2 strains.

1. Propanoate:CoA ligase (AMP-forming) irreversible
   ATP + H+ + Propionate => Propinol adenylate + Diphosphate  (cytoplasm)
   Genes: VDA_RS11960

2. Propinol Adenylate:Coa Ligase (AMP-Forming) Ec:6.2.1.17 Ec:6.2.1.1
   Propinol adenylate + CoA <=> AMP + H+ + Propanoyl-CoA  (cytoplasm)
   Genes: VDA_RS11960

3. ATP:(R)-Glycerate 3-Phosphotransferase Ec:2.7.1.31
   ATP + D-glycerate => 3-Phospho-D-glycerate + ADP + H+  (cytoplasm)
   Genes: VDA_RS00150

4. Isocitrate:NADP+ Oxidoreductase (Decarboxylating) Ec:1.1.1.42
   Isocitrate + NADP+ <=> oxalatosuccinate(3-) + H+ + NADPH  (cytoplasm)
   Genes: VDA_RS03110

5. Oxalosuccinate:NADP+ Oxidoreductase (Decarboxylating) Ec:1.1.1.42
   oxalatosuccinate(3-) + H+ => 2-Oxoglutarate + CO2  (cytoplasm)
   Genes: VDA_RS03110

Subsystem: Unassigned